Dimethylallyl diphosphate biosynthesis in Mesorhizobium tamadayense

Class: Isoprenoid biosynthesis. Proteins placed by automatic annotation (unreviewed entries).

Sub-pathway: dimethylallyl diphosphate from (2E)-4-hydroxy-3-methylbutenyl diphosphate
Step 1 of 1: 4-hydroxy-3-methylbut-2-enyl diphosphate reductase (EC 1.17.7.4). Genes: ispH (EH240_06010, A0A3P3G3T0)
  isopentenyl diphosphate + 2 oxidized [2Fe-2S]-[ferredoxin] + H2O = (2E)-4-hydroxy-3-methylbut-2-enyl diphosphate + 2 reduced [2Fe-2S]-[ferredoxin] + 2 H(+) [RHEA:24488]
  dimethylallyl diphosphate + 2 oxidized [2Fe-2S]-[ferredoxin] + H2O = (2E)-4-hydroxy-3-methylbut-2-enyl diphosphate + 2 reduced [2Fe-2S]-[ferredoxin] + 2 H(+) [RHEA:24825]
